Dezocine Kappa Opioid Antagonism Action Pathway (SMP0125013)

Organism: Homo sapiens
Category: Metabolite Pathway / Drug Action

Summary:
Dezocaine is a partial opiate drug and is used for pain management. It is an effective alternative to fentanyl when administered during outpatient laparoscopy. Dezocine is a mu-opioid receptor agonist in the central nervous system, especially the limbic system, thalamus, striatum, hypothalamus, midbrain, and laminae I, II, IV, And V of the dorsal horn of the spinal cord. Dezocaine is a kappa-opioid antagonist in the spinal cord and the cerebral cortex. Dezocine inhibits kappa-type opiod receptors on presynaptic neurons in the spinal cord and cerebral cortex. This inhibits the exchange of GTP for GDP which is required to activate the G-protein complex. This prevents the Gi subunit of the kappa opioid receptor from inhibiting adenylate cyclase, which can therefore continue to catalyze ATP into cAMP. cAMP increases the excitability in spinal cord pain transmission neurons which allows the patient to feel pain rather than the analgesic effects of opioids. The inhibition of kappa-type opioid receptors prevents the Gi subunit of the kappa opioid receptor from activating the inwardly rectifying potassium channel increasing K+ conductance which would cause hyperpolarization. Dezocine also prevents the gamma subunit of the kappa opioid receptor from inhibiting the N-type calcium channels on the neuron. This allows calcium to enter the neuron and depolarize. The inhibition of kappa-opioid receptors prevents hyperpolarization in the neuron, allowing it to fire at a normal rate. The neuron is able to depolarize and the high concentration of calcium releases GABA into the synapse which binds to GABA receptors. GABA receptors inhibits dopamine cell firing in the pain transmission neurons.

Proteins:
Adenylate cyclase type 2 (ADCY2, Q08462); Kappa-type opioid receptor (OPRK1, P41145); Guanine nucleotide-binding protein G(i) subunit alpha-1 (GNAI1, P63096)

Genes in the diagram:
GABRG2, GABBR1, CACNB1, KCNJ9, GNB1, GNG2

Compounds and other labels in the diagram:
Activation; Adenosine triphosphate; Calcium; Dezocine; Dopamine; Guanosine triphosphate; Inhibition; Magnesium; Potassium; Pyrophosphate; Sodium; γ-Aminobutyric acid

Reactions among these elements:
1. Adenosine triphosphate => cAMP + Pyrophosphate; enzyme: Adenylate cyclase type 2 (ADCY2), Adenylate cyclase bound to G(s) subunit alpha (ADCY2, GNAS), Adenylyl cyclase complex (ADCY1, ADCY2, ADCY3, ADCY5, ADCY6, ADCY7, ADCY8, ADCY9, ADCY4)
2. Adenosine triphosphate => cAMP; enzyme: Adenylate cyclase type 2 (ADCY2)

References:
PMID 29126136, PMID 17139284, PMID 17016423, PMID 16433932, PMID 14702039, PMID 15372022